Organism: Tripterygium wilfordii
Source: MapMan bin assignment (PLAZA 5.0)

Genes assigned to this bin (2):
- TWI59G1141
- TWI14G0490

MapMan bin: Protein biosynthesis > ribosome biogenesis > rRNA biosynthesis > RNA endonuclease (FCF1)
Identifier: 17.1.1.7
Parent bin: Protein biosynthesis > ribosome biogenesis > rRNA biosynthesis
